L-cysteine biosynthesis in Hirundo rustica rustica

Class: Amino-acid biosynthesis. Proteins placed by automatic annotation (unreviewed entries).

Sub-pathway: L-cysteine from L-homocysteine and L-serine
Step 1 of 2: cystathionine beta-synthase (EC 4.2.1.22). Genes: DUI87_15629 (A0A3M0JZ39)
  L-homocysteine + L-serine = L,L-cystathionine + H2O [RHEA:10112]
Step 2 of 2: cystathionine gamma-lyase (EC 4.4.1.1); homocysteine desulfhydrase (EC 4.4.1.2). Genes: DUI87_15073 (A0A3M0K6N0)
  L,L-cystathionine + H2O = 2-oxobutanoate + L-cysteine + NH4(+) [RHEA:14005]
  L-homoserine = 2-oxobutanoate + NH4(+) [RHEA:24923]
  L-homocysteine + H2O = 2-oxobutanoate + hydrogen sulfide + NH4(+) + H(+) [RHEA:14501]
  L-cysteine + H2O = hydrogen sulfide + pyruvate + NH4(+) + H(+) [RHEA:24931]
  L-selenocystathionine + H2O = L-selenocysteine + 2-oxobutanoate + NH4(+) [RHEA:31151]
Step 2 of 2: cystathionine gamma-lyase (EC 4.4.1.1); homocysteine desulfhydrase (EC 4.4.1.2). Genes: DUI87_15062 (A0A3M0K8D2)
  L,L-cystathionine + H2O = 2-oxobutanoate + L-cysteine + NH4(+) [RHEA:14005]
  L-homoserine = 2-oxobutanoate + NH4(+) [RHEA:24923]
  L-cysteine + H2O = hydrogen sulfide + pyruvate + NH4(+) + H(+) [RHEA:24931]
  L-homocysteine + H2O = 2-oxobutanoate + hydrogen sulfide + NH4(+) + H(+) [RHEA:14501]
  L-selenocystathionine + H2O = L-selenocysteine + 2-oxobutanoate + NH4(+) [RHEA:31151]
